Lipoprotein biosynthesis (N-acyl transfer) in Mycolicibacterium brisbanense

Class: Protein modification. Proteins placed by automatic annotation (unreviewed entries).

Member: apolipoprotein N-acyltransferase (EC 2.3.1.269). Genes: lnt (RMCB_4408, A0A100W294)
  N-terminal S-1,2-diacyl-sn-glyceryl-L-cysteinyl-[lipoprotein] + a glycerophospholipid = N-acyl-S-1,2-diacyl-sn-glyceryl-L-cysteinyl-[lipoprotein] + a 2-acyl-sn-glycero-3-phospholipid + H(+) [RHEA:48228]
